Organism: Glycine max
Source: SoyCyc table of 20230103 (computationally predicted pathway/genome database)

Reactions in order:
1. L-homoserine + ATP => H+ + O-phospho-L-homoserine + ADP (EC 2.7.1.39)
   enzyme: homoserine kinase, encoded by Glyma.14G001000
2. L-cysteine + O-phospho-L-homoserine => L-cystathionine + phosphate (EC 2.5.1.48)
   no enzyme is linked to this step in the database
3. L-cystathionine => 2-aminoprop-2-enoate + L-homocysteine (EC 4.4.1.8)
   no enzyme is linked to this step in the database
4. 2-aminoprop-2-enoate => 2-iminopropanoate (spontaneous)
5. 2-iminopropanoate + H2O => pyruvate + ammonium (EC 3.5.99.10; spontaneous)
   enzyme: 2-iminopropanoate deaminase, encoded by Glyma.02G291100, Glyma.08G316200, Glyma.14G023600, Glyma.18G096900
6. 5-methyltetrahydropteroyl tri-L-glutamate + L-homocysteine => tetrahydropteroyl tri-L-glutamate + L-methionine (EC 2.1.1.14)
   enzyme: cobalamin-independent homocysteine transmethylase, encoded by Glyma.16G038300, Glyma.17G184900, Glyma.17G188100, Glyma.20G055900, Glyma.13G028400, Glyma.05G090100, Glyma.19G114500
   follows step 3

Genes (12): Glyma.14G001000, Glyma.02G291100, Glyma.08G316200, Glyma.14G023600, Glyma.18G096900, Glyma.16G038300, Glyma.17G184900, Glyma.17G188100, Glyma.20G055900, Glyma.13G028400, Glyma.05G090100, Glyma.19G114500

The pathway described above is: L-methionine biosynthesis II (plants)

Identifier: PWY-702
Synonyms: L-methionine biosynthesis via O-phospho-homoserine
Pathway class: L-methionine De Novo Biosynthesis
Part of: superpathway of L-lysine, L-threonine and L-methionine biosynthesis II
Evidence in the reference record: computational

Summary (from the reference record of this pathway):
Methionine biosynthesis in plants differs from that in microorganisms. O-phospho-homoserine, instead of O-succinyl-homoserine, is the intermediate converting homoserine to cystathionine. Plants can utilize 5-methyltetrahydropteroyltriglutamate, S-methylmethionine, and S-adenosylmethionine as methyl donors in converting homocysteine to methionine.
